One subsystem of 7998 (GEMsforTrophicLevels), a genome-scale metabolic model of Ictalurus punctatus: 18 reactions and 10 genes.

1. HMR_5154
   13683 ATP + 207 glycyl-tRNA(gly) + 13684 H2O + 275 L-alanyl-tRNA(ala) + 150 L-arginyl-tRNA(arg) + 247 L-asparaginyl-tRNA(asn) + 233 L-aspartyl-tRNA(asp) + 25 L-cysteinyl-tRNA(cys) + 230 L-glutaminyl-tRNA(gln) + 298 L-glutamyl-tRNA(glu) + 115 L-histidyl-tRNA(his) + 285 L-isoleucyl-tRNA(ile) + 533 L-leucyl-tRNA(leu) + 357 L-lysyl-tRNA(lys) + 79 L-methionyl-tRNA(met) + 224 L-phenylalanyl-tRNA(phe) + 171 L-prolyl-tRNA(pro) + 392 L-seryl-tRNA(ser) + 300 L-threonyl-tRNA(thr) + 37 L-tryptophanyl-tRNA(trp) + 151 L-tyrosyl-tRNA(tyr) + 252 L-valyl-tRNA(val) -> 13683 ADP + apoB100 + 18220 H+ + 13683 Pi + 275 tRNA(ala) + 150 tRNA(arg) + 247 tRNA(asn) + 233 tRNA(asp) + 25 tRNA(cys) + 230 tRNA(gln) + 298 tRNA(glu) + 207 tRNA(gly) + 115 tRNA(his) + 285 tRNA(ile) + 533 tRNA(leu) + 357 tRNA(lys) + 79 tRNA(met) + 224 tRNA(phe) + 171 tRNA(pro) + 392 tRNA(ser) + 300 tRNA(thr) + 37 tRNA(trp) + 151 tRNA(tyr) + 252 tRNA(val)  (cytosol)
   Genes: ENSIPUG00000021194 or ENSIPUG00000022832

2. HMR_5155
   372 ATP + 6 glycyl-tRNA(gly) + 373 H2O + 11 L-alanyl-tRNA(ala) + 9 L-arginyl-tRNA(arg) + L-asparaginyl-tRNA(asn) + 8 L-aspartyl-tRNA(asp) + 2 L-cysteinyl-tRNA(cys) + 7 L-glutaminyl-tRNA(gln) + 5 L-glutamyl-tRNA(glu) + L-histidyl-tRNA(his) + 4 L-isoleucyl-tRNA(ile) + 20 L-leucyl-tRNA(leu) + 4 L-lysyl-tRNA(lys) + 5 L-methionyl-tRNA(met) + 3 L-phenylalanyl-tRNA(phe) + 9 L-prolyl-tRNA(pro) + 8 L-seryl-tRNA(ser) + 6 L-threonyl-tRNA(thr) + 4 L-tyrosyl-tRNA(tyr) + 11 L-valyl-tRNA(val) -> 372 ADP + apo-[ACP] + 496 H+ + 372 Pi + 11 tRNA(ala) + 9 tRNA(arg) + tRNA(asn) + 8 tRNA(asp) + 2 tRNA(cys) + 7 tRNA(gln) + 5 tRNA(glu) + 6 tRNA(gly) + tRNA(his) + 4 tRNA(ile) + 20 tRNA(leu) + 4 tRNA(lys) + 5 tRNA(met) + 3 tRNA(phe) + 9 tRNA(pro) + 8 tRNA(ser) + 6 tRNA(thr) + 4 tRNA(tyr) + 11 tRNA(val)  (cytosol)

3. HMR_5156
   261 ATP + 3 glycyl-tRNA(gly) + 262 H2O + 3 L-alanyl-tRNA(ala) + L-arginyl-tRNA(arg) + L-asparaginyl-tRNA(asn) + 13 L-aspartyl-tRNA(asp) + L-cysteinyl-tRNA(cys) + 3 L-glutaminyl-tRNA(gln) + 9 L-glutamyl-tRNA(glu) + L-histidyl-tRNA(his) + 8 L-isoleucyl-tRNA(ile) + 10 L-leucyl-tRNA(leu) + 7 L-lysyl-tRNA(lys) + 5 L-methionyl-tRNA(met) + 3 L-phenylalanyl-tRNA(phe) + 5 L-prolyl-tRNA(pro) + 3 L-seryl-tRNA(ser) + L-threonyl-tRNA(thr) + 4 L-tyrosyl-tRNA(tyr) + 6 L-valyl-tRNA(val) -> 261 ADP + 334 H+ + mitoApo-[ACP] + 261 Pi + 3 tRNA(ala) + tRNA(arg) + tRNA(asn) + 13 tRNA(asp) + tRNA(cys) + 3 tRNA(gln) + 9 tRNA(glu) + 3 tRNA(gly) + tRNA(his) + 8 tRNA(ile) + 10 tRNA(leu) + 7 tRNA(lys) + 5 tRNA(met) + 3 tRNA(phe) + 5 tRNA(pro) + 3 tRNA(ser) + tRNA(thr) + 4 tRNA(tyr) + 6 tRNA(val)  (cytosol)

4. HMR_5160
   8022 ATP + 262 glycyl-tRNA(gly) + 8023 H2O + 134 L-alanyl-tRNA(ala) + 134 L-arginyl-tRNA(arg) + 138 L-asparaginyl-tRNA(asn) + 176 L-aspartyl-tRNA(asp) + 48 L-cysteinyl-tRNA(cys) + 110 L-glutaminyl-tRNA(gln) + 186 L-glutamyl-tRNA(glu) + 62 L-histidyl-tRNA(his) + 104 L-isoleucyl-tRNA(ile) + 166 L-leucyl-tRNA(leu) + 154 L-lysyl-tRNA(lys) + 48 L-methionyl-tRNA(met) + 98 L-phenylalanyl-tRNA(phe) + 114 L-prolyl-tRNA(pro) + 278 L-seryl-tRNA(ser) + 182 L-threonyl-tRNA(thr) + 60 L-tryptophanyl-tRNA(trp) + 98 L-tyrosyl-tRNA(tyr) + 122 L-valyl-tRNA(val) -> 8022 ADP + fibrinogen + 10622 H+ + 8022 Pi + 134 tRNA(ala) + 134 tRNA(arg) + 138 tRNA(asn) + 176 tRNA(asp) + 48 tRNA(cys) + 110 tRNA(gln) + 186 tRNA(glu) + 262 tRNA(gly) + 62 tRNA(his) + 104 tRNA(ile) + 166 tRNA(leu) + 154 tRNA(lys) + 48 tRNA(met) + 98 tRNA(phe) + 114 tRNA(pro) + 278 tRNA(ser) + 182 tRNA(thr) + 60 tRNA(trp) + 98 tRNA(tyr) + 122 tRNA(val)  (cytosol)
   Genes: ENSIPUG00000024028

5. HMR_5161
   1218 ATP + 31 glycyl-tRNA(gly) + 1219 H2O + 30 L-alanyl-tRNA(ala) + 9 L-arginyl-tRNA(arg) + 21 L-asparaginyl-tRNA(asn) + 25 L-aspartyl-tRNA(asp) + 12 L-cysteinyl-tRNA(cys) + 17 L-glutaminyl-tRNA(gln) + 25 L-glutamyl-tRNA(glu) + 13 L-histidyl-tRNA(his) + 18 L-isoleucyl-tRNA(ile) + 31 L-leucyl-tRNA(leu) + 35 L-lysyl-tRNA(lys) + 5 L-methionyl-tRNA(met) + 8 L-phenylalanyl-tRNA(phe) + 21 L-prolyl-tRNA(pro) + 18 L-seryl-tRNA(ser) + 22 L-threonyl-tRNA(thr) + 8 L-tryptophanyl-tRNA(trp) + 21 L-tyrosyl-tRNA(tyr) + 36 L-valyl-tRNA(val) -> 1218 ADP + 1618 H+ + haptoglobin + 1218 Pi + 30 tRNA(ala) + 9 tRNA(arg) + 21 tRNA(asn) + 25 tRNA(asp) + 12 tRNA(cys) + 17 tRNA(gln) + 25 tRNA(glu) + 31 tRNA(gly) + 13 tRNA(his) + 18 tRNA(ile) + 31 tRNA(leu) + 35 tRNA(lys) + 5 tRNA(met) + 8 tRNA(phe) + 21 tRNA(pro) + 18 tRNA(ser) + 22 tRNA(thr) + 8 tRNA(trp) + 21 tRNA(tyr) + 36 tRNA(val)  (cytosol)

6. HMR_5162
   2430 ATP + 62 glycyl-tRNA(gly) + 2431 H2O + 37 L-alanyl-tRNA(ala) + 42 L-arginyl-tRNA(arg) + 40 L-asparaginyl-tRNA(asn) + 36 L-aspartyl-tRNA(asp) + 48 L-cysteinyl-tRNA(cys) + 31 L-glutaminyl-tRNA(gln) + 56 L-glutamyl-tRNA(glu) + 24 L-histidyl-tRNA(his) + 22 L-isoleucyl-tRNA(ile) + 48 L-leucyl-tRNA(leu) + 49 L-lysyl-tRNA(lys) + 11 L-methionyl-tRNA(met) + 21 L-phenylalanyl-tRNA(phe) + 69 L-prolyl-tRNA(pro) + 56 L-seryl-tRNA(ser) + 61 L-threonyl-tRNA(thr) + 19 L-tryptophanyl-tRNA(trp) + 30 L-tyrosyl-tRNA(tyr) + 48 L-valyl-tRNA(val) -> 2430 ADP + 3239 H+ + 2430 Pi + plasminogen + 37 tRNA(ala) + 42 tRNA(arg) + 40 tRNA(asn) + 36 tRNA(asp) + 48 tRNA(cys) + 31 tRNA(gln) + 56 tRNA(glu) + 62 tRNA(gly) + 24 tRNA(his) + 22 tRNA(ile) + 48 tRNA(leu) + 49 tRNA(lys) + 11 tRNA(met) + 21 tRNA(phe) + 69 tRNA(pro) + 56 tRNA(ser) + 61 tRNA(thr) + 19 tRNA(trp) + 30 tRNA(tyr) + 48 tRNA(val)  (cytosol)
   Genes: ENSIPUG00000020743

7. HMR_5164
   2094 ATP + 52 glycyl-tRNA(gly) + 2095 H2O + 61 L-alanyl-tRNA(ala) + 27 L-arginyl-tRNA(arg) + 34 L-asparaginyl-tRNA(asn) + 45 L-aspartyl-tRNA(asp) + 40 L-cysteinyl-tRNA(cys) + 17 L-glutaminyl-tRNA(gln) + 42 L-glutamyl-tRNA(glu) + 19 L-histidyl-tRNA(his) + 15 L-isoleucyl-tRNA(ile) + 65 L-leucyl-tRNA(leu) + 58 L-lysyl-tRNA(lys) + 10 L-methionyl-tRNA(met) + 28 L-phenylalanyl-tRNA(phe) + 32 L-prolyl-tRNA(pro) + 41 L-seryl-tRNA(ser) + 30 L-threonyl-tRNA(thr) + 8 L-tryptophanyl-tRNA(trp) + 26 L-tyrosyl-tRNA(tyr) + 48 L-valyl-tRNA(val) -> [apotransferin] + 2094 ADP + 2790 H+ + 2094 Pi + 61 tRNA(ala) + 27 tRNA(arg) + 34 tRNA(asn) + 45 tRNA(asp) + 40 tRNA(cys) + 17 tRNA(gln) + 42 tRNA(glu) + 52 tRNA(gly) + 19 tRNA(his) + 15 tRNA(ile) + 65 tRNA(leu) + 58 tRNA(lys) + 10 tRNA(met) + 28 tRNA(phe) + 32 tRNA(pro) + 41 tRNA(ser) + 30 tRNA(thr) + 8 tRNA(trp) + 26 tRNA(tyr) + 48 tRNA(val)  (cytosol)
   Genes: ENSIPUG00000011309 or ENSIPUG00000011340 or ENSIPUG00000016869

8. HMR_5165
   951 ATP + 18 glycyl-tRNA(gly) + 952 H2O + 39 L-alanyl-tRNA(ala) + 34 L-arginyl-tRNA(arg) + L-asparaginyl-tRNA(asn) + 11 L-aspartyl-tRNA(asp) + 2 L-cysteinyl-tRNA(cys) + 32 L-glutaminyl-tRNA(gln) + 40 L-glutamyl-tRNA(glu) + 2 L-histidyl-tRNA(his) + 2 L-isoleucyl-tRNA(ile) + 41 L-leucyl-tRNA(leu) + 13 L-lysyl-tRNA(lys) + 8 L-methionyl-tRNA(met) + 4 L-phenylalanyl-tRNA(phe) + 8 L-prolyl-tRNA(pro) + 14 L-seryl-tRNA(ser) + 12 L-threonyl-tRNA(thr) + 8 L-tryptophanyl-tRNA(trp) + 4 L-tyrosyl-tRNA(tyr) + 24 L-valyl-tRNA(val) -> 951 ADP + apoE + 1264 H+ + 951 Pi + 39 tRNA(ala) + 34 tRNA(arg) + tRNA(asn) + 11 tRNA(asp) + 2 tRNA(cys) + 32 tRNA(gln) + 40 tRNA(glu) + 18 tRNA(gly) + 2 tRNA(his) + 2 tRNA(ile) + 41 tRNA(leu) + 13 tRNA(lys) + 8 tRNA(met) + 4 tRNA(phe) + 8 tRNA(pro) + 14 tRNA(ser) + 12 tRNA(thr) + 8 tRNA(trp) + 4 tRNA(tyr) + 24 tRNA(val)  (cytosol)
   Genes: ENSIPUG00000002985

9. HMR_5166, EC 3.4.24.19
   801 ATP + 11 glycyl-tRNA(gly) + 802 H2O + 23 L-alanyl-tRNA(ala) + 17 L-arginyl-tRNA(arg) + 5 L-asparaginyl-tRNA(asn) + 16 L-aspartyl-tRNA(asp) + 19 L-glutaminyl-tRNA(gln) + 30 L-glutamyl-tRNA(glu) + 6 L-histidyl-tRNA(his) + 41 L-leucyl-tRNA(leu) + 22 L-lysyl-tRNA(lys) + 4 L-methionyl-tRNA(met) + 8 L-phenylalanyl-tRNA(phe) + 10 L-prolyl-tRNA(pro) + 16 L-seryl-tRNA(ser) + 12 L-threonyl-tRNA(thr) + 5 L-tryptophanyl-tRNA(trp) + 7 L-tyrosyl-tRNA(tyr) + 15 L-valyl-tRNA(val) -> 801 ADP + apoA1 + 1061 H+ + 801 Pi + 23 tRNA(ala) + 17 tRNA(arg) + 5 tRNA(asn) + 16 tRNA(asp) + 19 tRNA(gln) + 30 tRNA(glu) + 11 tRNA(gly) + 6 tRNA(his) + 41 tRNA(leu) + 22 tRNA(lys) + 4 tRNA(met) + 8 tRNA(phe) + 10 tRNA(pro) + 16 tRNA(ser) + 12 tRNA(thr) + 5 tRNA(trp) + 7 tRNA(tyr) + 15 tRNA(val)  (cytosol)
   Genes: ENSIPUG00000006800 or ENSIPUG00000024680

10. HMR_5167
   315 ATP + 5 glycyl-tRNA(gly) + 316 H2O + 8 L-alanyl-tRNA(ala) + 3 L-asparaginyl-tRNA(asn) + 7 L-aspartyl-tRNA(asp) + 5 L-cysteinyl-tRNA(cys) + 5 L-glutaminyl-tRNA(gln) + 10 L-glutamyl-tRNA(glu) + L-histidyl-tRNA(his) + 4 L-isoleucyl-tRNA(ile) + 6 L-leucyl-tRNA(leu) + 12 L-lysyl-tRNA(lys) + 3 L-methionyl-tRNA(met) + 9 L-phenylalanyl-tRNA(phe) + 3 L-prolyl-tRNA(pro) + 7 L-seryl-tRNA(ser) + 4 L-threonyl-tRNA(thr) + L-tryptophanyl-tRNA(trp) + L-tyrosyl-tRNA(tyr) + 11 L-valyl-tRNA(val) -> 315 ADP + 415 H+ + 315 Pi + thioredoxin + 8 tRNA(ala) + 3 tRNA(asn) + 7 tRNA(asp) + 5 tRNA(cys) + 5 tRNA(gln) + 10 tRNA(glu) + 5 tRNA(gly) + tRNA(his) + 4 tRNA(ile) + 6 tRNA(leu) + 12 tRNA(lys) + 3 tRNA(met) + 9 tRNA(phe) + 3 tRNA(pro) + 7 tRNA(ser) + 4 tRNA(thr) + tRNA(trp) + tRNA(tyr) + 11 tRNA(val)  (cytosol)
   Evidence: PMID 14702039, 15164053, 16097034, 1874447, 1998498, 2176490, 2785919, 3170595

11. HMR_5168
   498 ATP + 10 glycyl-tRNA(gly) + 499 H2O + 11 L-alanyl-tRNA(ala) + 9 L-arginyl-tRNA(arg) + 4 L-asparaginyl-tRNA(asn) + 12 L-aspartyl-tRNA(asp) + 3 L-cysteinyl-tRNA(cys) + 10 L-glutaminyl-tRNA(gln) + 6 L-glutamyl-tRNA(glu) + 3 L-histidyl-tRNA(his) + 9 L-isoleucyl-tRNA(ile) + 15 L-leucyl-tRNA(leu) + 11 L-lysyl-tRNA(lys) + 4 L-methionyl-tRNA(met) + 6 L-phenylalanyl-tRNA(phe) + 12 L-prolyl-tRNA(pro) + 8 L-seryl-tRNA(ser) + 12 L-threonyl-tRNA(thr) + 2 L-tryptophanyl-tRNA(trp) + 2 L-tyrosyl-tRNA(tyr) + 17 L-valyl-tRNA(val) -> 498 ADP + 666 H+ + mitothioredoxin + 498 Pi + 11 tRNA(ala) + 9 tRNA(arg) + 4 tRNA(asn) + 12 tRNA(asp) + 3 tRNA(cys) + 10 tRNA(gln) + 6 tRNA(glu) + 10 tRNA(gly) + 3 tRNA(his) + 9 tRNA(ile) + 15 tRNA(leu) + 11 tRNA(lys) + 4 tRNA(met) + 6 tRNA(phe) + 12 tRNA(pro) + 8 tRNA(ser) + 12 tRNA(thr) + 2 tRNA(trp) + 2 tRNA(tyr) + 17 tRNA(val)  (cytosol)
   Evidence: PMID 10591208, 12032145, 12080052, 15461802, 15489334, 16195549

12. HMR_5169
   855 ATP + 21 glycyl-tRNA(gly) + 856 H2O + 21 L-alanyl-tRNA(ala) + 20 L-arginyl-tRNA(arg) + 11 L-asparaginyl-tRNA(asn) + 10 L-aspartyl-tRNA(asp) + 5 L-cysteinyl-tRNA(cys) + 17 L-glutaminyl-tRNA(gln) + 22 L-glutamyl-tRNA(glu) + 6 L-histidyl-tRNA(his) + 10 L-isoleucyl-tRNA(ile) + 31 L-leucyl-tRNA(leu) + 19 L-lysyl-tRNA(lys) + 12 L-methionyl-tRNA(met) + 6 L-phenylalanyl-tRNA(phe) + 12 L-prolyl-tRNA(pro) + 20 L-seryl-tRNA(ser) + 12 L-threonyl-tRNA(thr) + 5 L-tryptophanyl-tRNA(trp) + 4 L-tyrosyl-tRNA(tyr) + 21 L-valyl-tRNA(val) -> 855 ADP + 1147 H+ + 855 Pi + STAR + 21 tRNA(ala) + 20 tRNA(arg) + 11 tRNA(asn) + 10 tRNA(asp) + 5 tRNA(cys) + 17 tRNA(gln) + 22 tRNA(glu) + 21 tRNA(gly) + 6 tRNA(his) + 10 tRNA(ile) + 31 tRNA(leu) + 19 tRNA(lys) + 12 tRNA(met) + 6 tRNA(phe) + 12 tRNA(pro) + 20 tRNA(ser) + 12 tRNA(thr) + 5 tRNA(trp) + 4 tRNA(tyr) + 21 tRNA(val)  (cytosol)

13. HMR_5170
   579 ATP + 13 glycyl-tRNA(gly) + 580 H2O + 10 L-alanyl-tRNA(ala) + 4 L-arginyl-tRNA(arg) + 3 L-asparaginyl-tRNA(asn) + 9 L-aspartyl-tRNA(asp) + 8 L-cysteinyl-tRNA(cys) + 4 L-glutaminyl-tRNA(gln) + 11 L-glutamyl-tRNA(glu) + 3 L-histidyl-tRNA(his) + 12 L-isoleucyl-tRNA(ile) + 28 L-leucyl-tRNA(leu) + 11 L-lysyl-tRNA(lys) + 4 L-methionyl-tRNA(met) + 5 L-phenylalanyl-tRNA(phe) + 19 L-prolyl-tRNA(pro) + 20 L-seryl-tRNA(ser) + 10 L-threonyl-tRNA(thr) + 3 L-tryptophanyl-tRNA(trp) + 4 L-tyrosyl-tRNA(tyr) + 12 L-valyl-tRNA(val) -> 579 ADP + GM2A + 767 H+ + 579 Pi + 10 tRNA(ala) + 4 tRNA(arg) + 3 tRNA(asn) + 9 tRNA(asp) + 8 tRNA(cys) + 4 tRNA(gln) + 11 tRNA(glu) + 13 tRNA(gly) + 3 tRNA(his) + 12 tRNA(ile) + 28 tRNA(leu) + 11 tRNA(lys) + 4 tRNA(met) + 5 tRNA(phe) + 19 tRNA(pro) + 20 tRNA(ser) + 10 tRNA(thr) + 3 tRNA(trp) + 4 tRNA(tyr) + 12 tRNA(val)  (cytosol)

14. HMR_5171
   975 ATP + 28 glycyl-tRNA(gly) + 976 H2O + 38 L-alanyl-tRNA(ala) + 23 L-arginyl-tRNA(arg) + 5 L-asparaginyl-tRNA(asn) + 14 L-aspartyl-tRNA(asp) + 6 L-cysteinyl-tRNA(cys) + 7 L-glutaminyl-tRNA(gln) + 15 L-glutamyl-tRNA(glu) + 10 L-histidyl-tRNA(his) + 6 L-isoleucyl-tRNA(ile) + 37 L-leucyl-tRNA(leu) + 14 L-lysyl-tRNA(lys) + 14 L-methionyl-tRNA(met) + 10 L-phenylalanyl-tRNA(phe) + 26 L-prolyl-tRNA(pro) + 25 L-seryl-tRNA(ser) + 10 L-threonyl-tRNA(thr) + 3 L-tryptophanyl-tRNA(trp) + 14 L-tyrosyl-tRNA(tyr) + 20 L-valyl-tRNA(val) -> 975 ADP + apocytochrome-C + 1308 H+ + 975 Pi + 38 tRNA(ala) + 23 tRNA(arg) + 5 tRNA(asn) + 14 tRNA(asp) + 6 tRNA(cys) + 7 tRNA(gln) + 15 tRNA(glu) + 28 tRNA(gly) + 10 tRNA(his) + 6 tRNA(ile) + 37 tRNA(leu) + 14 tRNA(lys) + 14 tRNA(met) + 10 tRNA(phe) + 26 tRNA(pro) + 25 tRNA(ser) + 10 tRNA(thr) + 3 tRNA(trp) + 14 tRNA(tyr) + 20 tRNA(val)  (cytosol)

15. HMR_5172
   1050 ATP + 18 glycyl-tRNA(gly) + 1051 H2O + 22 L-alanyl-tRNA(ala) + 12 L-arginyl-tRNA(arg) + 12 L-asparaginyl-tRNA(asn) + 26 L-aspartyl-tRNA(asp) + 6 L-cysteinyl-tRNA(cys) + 14 L-glutaminyl-tRNA(gln) + 15 L-glutamyl-tRNA(glu) + 9 L-histidyl-tRNA(his) + 12 L-isoleucyl-tRNA(ile) + 39 L-leucyl-tRNA(leu) + 18 L-lysyl-tRNA(lys) + 8 L-methionyl-tRNA(met) + 20 L-phenylalanyl-tRNA(phe) + 15 L-prolyl-tRNA(pro) + 31 L-seryl-tRNA(ser) + 25 L-threonyl-tRNA(thr) + 7 L-tryptophanyl-tRNA(trp) + 13 L-tyrosyl-tRNA(tyr) + 28 L-valyl-tRNA(val) -> 1050 ADP + glycogenin + 1389 H+ + 1050 Pi + 22 tRNA(ala) + 12 tRNA(arg) + 12 tRNA(asn) + 26 tRNA(asp) + 6 tRNA(cys) + 14 tRNA(gln) + 15 tRNA(glu) + 18 tRNA(gly) + 9 tRNA(his) + 12 tRNA(ile) + 39 tRNA(leu) + 18 tRNA(lys) + 8 tRNA(met) + 20 tRNA(phe) + 15 tRNA(pro) + 31 tRNA(ser) + 25 tRNA(thr) + 7 tRNA(trp) + 13 tRNA(tyr) + 28 tRNA(val)  (cytosol)
   Evidence: PMID 10395894, 10721716, 15489334, 8602861, 8661012

16. HMR_5173
   1404 ATP + 28 glycyl-tRNA(gly) + 1405 H2O + 31 L-alanyl-tRNA(ala) + 19 L-arginyl-tRNA(arg) + 19 L-asparaginyl-tRNA(asn) + 27 L-aspartyl-tRNA(asp) + 19 L-cysteinyl-tRNA(cys) + 16 L-glutaminyl-tRNA(gln) + 34 L-glutamyl-tRNA(glu) + 13 L-histidyl-tRNA(his) + 29 L-isoleucyl-tRNA(ile) + 47 L-leucyl-tRNA(leu) + 33 L-lysyl-tRNA(lys) + 15 L-methionyl-tRNA(met) + 22 L-phenylalanyl-tRNA(phe) + 20 L-prolyl-tRNA(pro) + 37 L-seryl-tRNA(ser) + 18 L-threonyl-tRNA(thr) + 14 L-tyrosyl-tRNA(tyr) + 27 L-valyl-tRNA(val) -> 1404 ADP + 1863 H+ + 1404 Pi + PPARA + 31 tRNA(ala) + 19 tRNA(arg) + 19 tRNA(asn) + 27 tRNA(asp) + 19 tRNA(cys) + 16 tRNA(gln) + 34 tRNA(glu) + 28 tRNA(gly) + 13 tRNA(his) + 29 tRNA(ile) + 47 tRNA(leu) + 33 tRNA(lys) + 15 tRNA(met) + 22 tRNA(phe) + 20 tRNA(pro) + 37 tRNA(ser) + 18 tRNA(thr) + 14 tRNA(tyr) + 27 tRNA(val)  (cytosol)

17. HMR_5174
   1425 ATP + 32 glycyl-tRNA(gly) + 1426 H2O + 34 L-alanyl-tRNA(ala) + 22 L-arginyl-tRNA(arg) + 20 L-asparaginyl-tRNA(asn) + 22 L-aspartyl-tRNA(asp) + 10 L-cysteinyl-tRNA(cys) + 13 L-glutaminyl-tRNA(gln) + 31 L-glutamyl-tRNA(glu) + 16 L-histidyl-tRNA(his) + 25 L-isoleucyl-tRNA(ile) + 38 L-leucyl-tRNA(leu) + 35 L-lysyl-tRNA(lys) + 7 L-methionyl-tRNA(met) + 21 L-phenylalanyl-tRNA(phe) + 20 L-prolyl-tRNA(pro) + 43 L-seryl-tRNA(ser) + 25 L-threonyl-tRNA(thr) + 9 L-tryptophanyl-tRNA(trp) + 17 L-tyrosyl-tRNA(tyr) + 35 L-valyl-tRNA(val) -> 1425 ADP + 1904 H+ + LPL + 1425 Pi + 34 tRNA(ala) + 22 tRNA(arg) + 20 tRNA(asn) + 22 tRNA(asp) + 10 tRNA(cys) + 13 tRNA(gln) + 31 tRNA(glu) + 32 tRNA(gly) + 16 tRNA(his) + 25 tRNA(ile) + 38 tRNA(leu) + 35 tRNA(lys) + 7 tRNA(met) + 21 tRNA(phe) + 20 tRNA(pro) + 43 tRNA(ser) + 25 tRNA(thr) + 9 tRNA(trp) + 17 tRNA(tyr) + 35 tRNA(val)  (cytosol)

18. PROTEIN BS
   0.6 alanine + 0.377 arginine + 0.2881 asparagine + 0.359 aspartate + 0.145 cysteine + 0.386 glutamate + 0.322 glutamine + 0.538 glycine + 0.143 histidine + 0.324 isoleucine + 0.564 leucine + 0.57 lysine + 0.138 methionine + 0.219 phenylalanine + 0.313 proline + 0.43 serine + 0.386 threonine + 0.044 tryptophan + 0.182 tyrosine + 0.416 valine -> [protein]  (cytosol)

Genes: ENSIPUG00000021194, ENSIPUG00000022832, ENSIPUG00000024028, ENSIPUG00000020743, ENSIPUG00000011309, ENSIPUG00000011340, ENSIPUG00000016869, ENSIPUG00000002985, ENSIPUG00000006800, ENSIPUG00000024680

Subsystem: Protein assembly